Organism: Aurantimonas manganoxydans SI85-9A1. Proteins placed by automatic annotation (unreviewed entries).

Sub-pathway: L-ectoine from L-aspartate 4-semialdehyde
Step 1 of 3: diaminobutyrate--2-oxoglutarate transaminase (EC 2.6.1.76). Genes: SI859A1_01730 (Q1YHV5)
  L-2,4-diaminobutanoate + 2-oxoglutarate = L-aspartate 4-semialdehyde + L-glutamate [RHEA:11160]
Step 2 of 3: diaminobutyrate acetyltransferase (EC 2.3.1.178). Genes: ectA (SI859A1_01731, Q1YHV4)
  L-2,4-diaminobutanoate + acetyl-CoA = (2S)-4-acetamido-2-aminobutanoate + CoA + H(+) [RHEA:16901]
Step 3 of 3: ectoine synthase (EC 4.2.1.108). Genes: ectC (SI859A1_01729, Q1YHV6)
  (2S)-4-acetamido-2-aminobutanoate = L-ectoine + H2O [RHEA:17281]

Pathway: ectoine biosynthesis (amine and polyamine biosynthesis) in Aurantimonas manganoxydans SI85-9A1.
